Organism: Setaria italica
Source: MapMan bin assignment (PLAZA 5.0)

Genes assigned to this bin (2):
- Seita.2G032700
- Seita.5G461500

MapMan bin: DNA damage response > homologous recombination repair (HR) > Smc5-Smc6 complex > NSE1-NSE3-NSE4 subcomplex > component NSE3
Identifier: 14.3.6.2.3
Parent bin: DNA damage response > homologous recombination repair (HR) > Smc5-Smc6 complex > NSE1-NSE3-NSE4 subcomplex
